# Tryptophan metabolism - Desemzia incerta
KEGG pathway dinc00380
Organism: Desemzia incerta (Prokaryotes > Bacteria > Bacilli > Desemzia)
The steps and any description are KEGG's general ones. This genome's genes are matched to them by orthology.
Class: Metabolism > Amino acid metabolism

[Reactions]
  Indole-3-acetaldehyde => Indole-3-acetate. Indole-3-acetaldehyde + NAD+ + H2O <=> Indole-3-acetate + NADH + H+ (R02678, EC 1.2.1.3). Catalysed by aldehyde dehydrogenase (NAD+): QNK01_06860.
  2-Oxoadipate => Glutaryl-CoA. 2-Oxoadipate + CoA + NAD+ <=> Glutaryl-CoA + CO2 + NADH + H+ (R01933, EC 1.2.1.-). Catalysed by dihydrolipoyl dehydrogenase: lpdA (QNK01_06110), lpdA (QNK01_08420).
  Glutaryl-CoA => Crotonoyl-CoA. Glutaryl-CoA + Electron-transferring flavoprotein <=> Crotonoyl-CoA + Reduced electron-transferring flavoprotein + CO2 (R02488, EC 1.3.8.6). Catalysed by glutaryl-CoA dehydrogenase: QNK01_02135.
  Acetoacetyl-CoA => Acetyl-CoA. 2 Acetyl-CoA <=> CoA + Acetoacetyl-CoA (R00238, EC 2.3.1.9). Catalysed by acetyl-CoA C-acetyltransferase: QNK01_02120, QNK01_05740.
  5-Hydroxyindoleacetaldehyde => 5-Hydroxyindoleacetate. 5-Hydroxyindoleacetaldehyde + NAD+ + H2O <=> 5-Hydroxyindoleacetate + H+ + NADH (R04903, EC 1.2.1.3). Catalysed by aldehyde dehydrogenase (NAD+): QNK01_06860.

[Compounds on the reference map, across all species]
Acetyl-CoA; L-Tryptophan; Anthranilate; 2-Oxoadipate; L-Kynurenine; Indolepyruvate; Acetoacetyl-CoA; Tryptamine; Indole; Glutaryl-CoA; 3-Hydroxyanthranilate; Indole-3-acetaldehyde; 5-Hydroxy-L-tryptophan; Serotonin; Crotonoyl-CoA; Indole-3-acetate; Indole-3-ethanol; N-Acetylserotonin; 7,8-Dihydroxykynurenate; (S)-3-Hydroxybutanoyl-CoA; 7,8-Dihydro-7,8-dihydroxykynurenate; 4-(2-Aminophenyl)-2,4-dioxobutanoate; Melatonin; 4-Hydroxy-2-quinolinecarboxylic acid; 2-Aminophenol; 2-Aminophenoxazin-3-one; N-Acetylisatin; 2-Aminomuconate; N-Acetylindoxyl; Xanthurenic acid; (Indol-3-yl)acetamide; L-Formylkynurenine; 2,3-Dihydroxyindole; Indole-3-acetaldehyde oxime; 3-Indoleacetonitrile; 3-Hydroxy-L-kynurenine; (Indol-3-yl)glycolaldehyde; gamma-Oxalocrotonate; 2-Formylaminobenzaldehyde; Quinolinate; 2-Aminomuconate semialdehyde; 2-Amino-3-carboxymuconate semialdehyde; 5-Hydroxyindoleacetaldehyde; 5-Hydroxyindoleacetate; 3-Hydroxykynurenamine; 4,8-Dihydroxyquinoline; 5-Hydroxykynurenamine; 4,6-Dihydroxyquinoline; Cinnavalininate; 5-(3'-Carboxy-3'-oxopropenyl)-4,6-dihydroxypicolinate; Formyl-N-acetyl-5-methoxykynurenamine; 6-Hydroxymelatonin; 3-Methylindolepyruvate; 4-(2-Amino-3-hydroxyphenyl)-2,4-dioxobutanoate; 5-Hydroxyindolepyruvate; Formyl-5-hydroxykynurenamine; 5-Hydroxy-N-formylkynurenine; 5-Hydroxykynurenine; 4-(2-Amino-5-hydroxyphenyl)-2,4-dioxobutanoate; Formylanthranilate; 5-(2'-Formylethyl)-4,6-dihydroxypicolinate; 5-(2'-Carboxyethyl)-4,6-dihydroxypicolinate; 5-(3'-Carboxy-3'-oxopropyl)-4,6-dihydroxypicolinate; Indoxyl; 5-Methoxytryptamine; 5-Methoxyindoleacetate; 6-Hydroxykynurenate; 8-Methoxykynurenate; 3-Methoxyanthranilate; 5-Hydroxyindoleacetylglycine; 3-Methyldioxyindole; 2-Formaminobenzoylacetate; Glucobrassicin; N-Methylserotonin; N-Methyltryptamine; Skatole; Picolinic acid; Indolylmethylthiohydroximate; Indolylmethyl-desulfoglucosinolate; S-(Indolylmethylthiohydroximoyl)-L-cysteine; N-Hydroxyl-tryptamine; (R)-(Indol-3-yl)lactate; 2-Oxoindole-3-acetate

[Related pathways]
  Glycolysis / Gluconeogenesis; Benzoate degradation; Nicotinate and nicotinamide metabolism
